A KEGG organism pathway
Organism: Lipotes vexillifer (Yangtze River dolphin) (Eukaryotes > Animals > Mammals > Artiodactyla)
Projected from a reference pathway through KEGG orthologs, so not all of it need apply to this organism.

[Interactions and regulation (reference wiring, genes placed by orthology)]
- PTPRC activates HCK/LYN by dephosphorylation.
- HCK/LYN activates 103088193 [FCGR2A], 103068717 [FCGR3] and GAB2 by phosphorylation.
- GAB2 binds PIK3CA group (PIK3CA, PIK3CB, PIK3CD, PIK3R1, PIK3R3, PIK3R2).
- PIK3CA group activates PLCG1/PLCG2 by binding.
- PIK3CA group indirectly activates the complex of DNM2 + BIN1/AMPH.
- PIK3CA group activates Phosphatidylinositol-3,4,5-trisphosphate.
- Phosphatidylinositol-3,4,5-trisphosphate binds PLCG1/PLCG2.
- Phosphatidylinositol-3,4,5-trisphosphate activates PLD2/PLD1 and AKT3/AKT1/AKT2.
- Phosphatidylinositol-3,4,5-trisphosphate indirectly activates MYO10.
- AKT3/AKT1/AKT2 activates RPS6KB2/RPS6KB1.
- PLCG1/PLCG2 activates D-myo-Inositol 1,4,5-trisphosphate and Diacylglycerol.
- Diacylglycerol activates PRKCD/PRKCE.
- PRKCD/PRKCE inhibits MARCKS/MARCKSL1 by phosphorylation.
- PRKCD/PRKCE activates RAF1 and PLA2G6.
- RAF1 activates MAP2K1 by phosphorylation.
- MAP2K1 activates MAPK1/MAPK3 by phosphorylation.
- MAPK1/MAPK3 activates PLA2G4D group (PLA2G4D, PLA2G4E, PLA2G4A, PLA2G4F, PLA2G4B).
- PLA2G4D group activates Arachidonate.
- PLA2G6 activates Arachidonate.
- PLD2/PLD1 activates SPHK1/SPHK2.
- PLD2/PLD1 activates Phosphatidate.
- Phosphatidate activates PIP5K1C/PIP5K1A/PIP5K1B and PLPP3/PLPP1/PLPP2.
- PLPP3/PLPP1/PLPP2 activates Diacylglycerol.
- PIP5K1C/PIP5K1A/PIP5K1B activates 1-Phosphatidyl-D-myo-inositol 4,5-bisphosphate.
- 1-Phosphatidyl-D-myo-inositol 4,5-bisphosphate binds GSN/SCIN (indirect effect).
- 1-Phosphatidyl-D-myo-inositol 4,5-bisphosphate activates WAS.
- WAS activates ACTR2 group (ACTR2, ACTR3, ACTR3B, ARPC5, ARPC5L, ARPC4, ARPC3, ARPC1B, ARPC1A, ARPC2).
- SPHK1/SPHK2 activates Sphingosine 1-phosphate.
- 103068717 [FCGR3] binds SYK.
- 103068717 [FCGR3] binds CRK/CRKL (indirect effect).
- SYK activates PIK3CA group and PLCG1/PLCG2 by phosphorylation.
- SYK indirectly activates PLD2/PLD1, ARF6 and VAV2/VAV1/VAV3.
- ARF6 activates PLD2/PLD1 and PIP5K1C/PIP5K1A/PIP5K1B.
- VAV2/VAV1/VAV3 activates RAC1/RAC2.
- VAV2/VAV1/VAV3 indirectly activates CDC42.
- CDC42 activates the complex of WAS + VASP.
- RAC1/RAC2 activates PIP5K1C/PIP5K1A/PIP5K1B and PAK1.
- RAC1/RAC2 indirectly activates WASF1/WASF2/WASF3 and ARF6.
- WASF1/WASF2/WASF3 activates ACTR2 group.
- PAK1 activates LIMK1/LIMK2 by phosphorylation.
- LIMK1/LIMK2 inhibits CFL1/CFL2/103076856 [CFL] by phosphorylation.
- CRK/CRKL activates DOCK1 by binding.
- DOCK1 activates RAC1/RAC2.
- 103088193 [FCGR2A] binds SYK.
- 103088193 [FCGR2A] binds CRK/CRKL (indirect effect).
- FCGR2B binds INPP5D/INPPL1.
- LAT binds PIK3CA group.
- 103075075 [IGH]/103075361 [IGH] activates 103088193 [FCGR2A] and 103068717 [FCGR3] by binding.
- Calcium cation activates PRKCA/PRKCB/PRKCG and GSN/SCIN.
- PRKCA/PRKCB/PRKCG activates PLA2G6 and NCF1.
- ASAP3/ASAP1/ASAP2 activates ARF6.

[Genes]
- PIP5K1C (103080867): phosphatidylinositol 4-phosphate 5-kinase type-1 gamma [K00889; EC 2.7.1.68]
- PIP5K1A (103081872): phosphatidylinositol 4-phosphate 5-kinase type-1 alpha isoform X1 [K00889; EC 2.7.1.68]
- PIP5K1B (103084474): phosphatidylinositol 4-phosphate 5-kinase type-1 beta isoform X1 [K00889; EC 2.7.1.68]
- PIK3CA (103085303): phosphatidylinositol 4,5-bisphosphate 3-kinase catalytic subunit alpha isoform [K00922; EC 2.7.1.153]
- PIK3CB (103088756): phosphatidylinositol 4,5-bisphosphate 3-kinase catalytic subunit beta isoform [K00922; EC 2.7.1.153]
- PIK3CD (103089257): LOW QUALITY PROTEIN: phosphatidylinositol 4,5-bisphosphate 3-kinase catalytic subunit delta isoform [K00922; EC 2.7.1.153]
- PLPP3 (103068920): lipid phosphate phosphohydrolase 3 [K01080; EC 3.1.3.4, 3.1.3.113, 3.1.3.114, 3.1.3.115]
- PLPP1 (103077334): lipid phosphate phosphohydrolase 1 isoform X1 [K01080; EC 3.1.3.4, 3.1.3.113, 3.1.3.114, 3.1.3.115]
- PLPP2 (103089367): LOW QUALITY PROTEIN: lipid phosphate phosphohydrolase 2 [K01080; EC 3.1.3.4, 3.1.3.113, 3.1.3.114, 3.1.3.115]
- PLD2 (103069742): phospholipase D2 isoform X1 [K01115; EC 3.1.4.4]
- PLD1 (103084538): phospholipase D1 isoform X1 [K01115; EC 3.1.4.4]
- PLCG1 (103068930): 1-phosphatidylinositol 4,5-bisphosphate phosphodiesterase gamma-1 isoform X1 [K01116; EC 3.1.4.11]
- PIK3R1 (103070370): phosphatidylinositol 3-kinase regulatory subunit alpha isoform X1 [K02649]
- PIK3R3 (103078725): LOW QUALITY PROTEIN: phosphatidylinositol 3-kinase regulatory subunit gamma [K02649]
- PIK3R2 (103083960): phosphatidylinositol 3-kinase regulatory subunit beta [K02649]
- PRKCA (103073028): protein kinase C alpha type isoform X1 [K02677; EC 2.7.11.13]
- INPP5D (103091136): phosphatidylinositol 3,4,5-trisphosphate 5-phosphatase 1 [K03084; EC 3.1.3.86]
- RAF1 (103087933): RAF proto-oncogene serine/threonine-protein kinase isoform X1 [K04366; EC 2.7.11.1]
- MAP2K1 (103082805): dual specificity mitogen-activated protein kinase kinase 1 isoform X1 [K04368; EC 2.7.12.2]
- MAPK1 (103070260): mitogen-activated protein kinase 1 isoform X1 [K04371; EC 2.7.11.24]
- MAPK3 (103075543): mitogen-activated protein kinase 3 [K04371; EC 2.7.11.24]
- RAC1 (103074749): ras-related C3 botulinum toxin substrate 1 isoform X1 [K04392]
- CDC42 (103088294): cell division control protein 42 homolog isoform X1 [K04393]
- PAK1 (103072869): serine/threonine-protein kinase PAK 1 [K04409; EC 2.7.11.1]
- CRK (103087905): adapter molecule crk isoform X1 [K04438]
- CRKL (103090463): crk-like protein [K04438]
- AKT3 (103068921): RAC-gamma serine/threonine-protein kinase isoform X1 [K04456; EC 2.7.11.1]
- AKT1 (103076365): RAC-alpha serine/threonine-protein kinase isoform X1 [K04456; EC 2.7.11.1]
- AKT2 (103084975): RAC-beta serine/threonine-protein kinase isoform X1 [K04456; EC 2.7.11.1]
- RPS6KB2 (103073645): ribosomal protein S6 kinase beta-2 [K04688; EC 2.7.11.1]
- RPS6KB1 (103090358): ribosomal protein S6 kinase beta-1 isoform X1 [K04688; EC 2.7.11.1]
- SPHK1 (103072023): sphingosine kinase 1 [K04718; EC 2.7.1.91]
- SPHK2 (103079519): sphingosine kinase 2 isoform X1 [K04718; EC 2.7.1.91]
- VAV2 (103082841): guanine nucleotide exchange factor VAV2 isoform X1 [K05730]
- VAV1 (103084985): proto-oncogene vav isoform X1 [K05730]
- VAV3 (103088874): guanine nucleotide exchange factor VAV3 isoform X1 [K05730]
- LIMK1 (103076611): LIM domain kinase 1 [K05743; EC 2.7.11.1]
- LIMK2 (103087898): LIM domain kinase 2 isoform X1 [K05744; EC 2.7.11.1]
- WAS (103073648): wiskott-Aldrich syndrome protein [K05747]
- WASF2 (103080596): wiskott-Aldrich syndrome protein family member 2 isoform X1 [K05748]
- WASF1 (103078061): wiskott-Aldrich syndrome protein family member 1 [K05753]
- ARPC5 (103069348): actin-related protein 2/3 complex subunit 5 isoform X1 [K05754]
- ARPC5L (103083014): actin-related protein 2/3 complex subunit 5-like protein [K05754]
- ARPC4 (103076082): LOW QUALITY PROTEIN: actin-related protein 2/3 complex subunit 4 [K05755]
- ARPC3 (103069609): actin-related protein 2/3 complex subunit 3 isoform X1 [K05756]
- ARPC1B (103068672): actin-related protein 2/3 complex subunit 1B [K05757]
- ARPC1A (103091249): actin-related protein 2/3 complex subunit 1A isoform X1 [K05757]
- ARPC2 (103089758): actin-related protein 2/3 complex subunit 2 [K05758]
- 103076856: cofilin-1-like [K05765]
- CFL1 (103085070): cofilin-1 [K05765]
- CFL2 (103088851): cofilin-2 isoform X1 [K05765]
- GSN (103083293): gelsolin isoform X1 [K05768]
- SCIN (103091591): adseverin [K05768]
- LYN (103074440): tyrosine-protein kinase Lyn isoform X1 [K05854; EC 2.7.10.2]
- SYK (103079796): tyrosine-protein kinase SYK isoform X1 [K05855; EC 2.7.10.2]
- PLCG2 (103070997): 1-phosphatidylinositol 4,5-bisphosphate phosphodiesterase gamma-2 isoform X1 [K05859; EC 3.1.4.11]
- PRKCD (103073166): protein kinase C delta type [K06068; EC 2.7.11.13]
- WASF3 (103083477): WAS protein family, member 3 [K06083]
- VASP (103073514): vasodilator-stimulated phosphoprotein [K06274]
- 103068717: low affinity immunoglobulin gamma Fc region receptor III-like [K06463]
- 103088193: low affinity immunoglobulin gamma Fc region receptor II-like [K06472]
- PTPRC (103075494): receptor-type tyrosine-protein phosphatase C [K06478; EC 3.1.3.48]
- 103075075: putative V-set and immunoglobulin domain-containing-like protein IGHV4OR15-8-like [K06856]
- 103075361: putative V-set and immunoglobulin domain-containing-like protein IGHV4OR15-8-like [K06856]
- LAT (103084123): linker for activation of T-cells family member 1 [K07362]
- RAC2 (103076541): ras-related C3 botulinum toxin substrate 2 [K07860]
- ARF6 (103082078): ADP-ribosylation factor 6 [K07941]
- NCF1 (103072544): neutrophil cytosol factor 1 [K08011]
- GAB2 (103079396): GRB2-associated-binding protein 2 [K08091]
- HCK (103078130): tyrosine-protein kinase HCK isoform X1 [K08893; EC 2.7.10.2]
- ASAP3 (103082051): arf-GAP with SH3 domain, ANK repeat and PH domain-containing protein 3 isoform X1 [K12488]
- ASAP1 (103085305): arf-GAP with SH3 domain, ANK repeat and PH domain-containing protein 1 [K12488]
- ASAP2 (103088189): arf-GAP with SH3 domain, ANK repeat and PH domain-containing protein 2 isoform X1 [K12488]
- MYO10 (103078428): myosin X [K12559]
- FCGR2B (103088736): low affinity immunoglobulin gamma Fc region receptor II-like [K12560]
- MARCKS (103072474): myristoylated alanine-rich C-kinase substrate [K12561]
- BIN1 (103083962): myc box-dependent-interacting protein 1 isoform X1 [K12562]
- AMPH (103090832): amphiphysin isoform X1 [K12562]
- MARCKSL1 (103070602): MARCKS-related protein [K13536]
- DOCK1 (103079280): dedicator of cytokinesis protein 1 [K13708]
- INPPL1 (103078405): LOW QUALITY PROTEIN: phosphatidylinositol 3,4,5-trisphosphate 5-phosphatase 2 [K15909; EC 3.1.3.86]
- PLA2G4D (103083510): LOW QUALITY PROTEIN: cytosolic phospholipase A2 delta [K16342; EC 3.1.1.4]
- PLA2G4E (103083784): cytosolic phospholipase A2 epsilon [K16342; EC 3.1.1.4]
- PLA2G4A (103089071): cytosolic phospholipase A2 [K16342; EC 3.1.1.4]
- PLA2G4F (103090681): cytosolic phospholipase A2 zeta [K16342; EC 3.1.1.4]
- PLA2G4B (103090934): cytosolic phospholipase A2 beta [K16342; EC 3.1.1.4]
- PLA2G6 (103091644): 85/88 kDa calcium-independent phospholipase A2 [K16343; EC 3.1.1.4]
- ACTR2 (103072153): actin-related protein 2 isoform X1 [K17260]
- PRKCE (103068913): protein kinase C epsilon type [K18050; EC 2.7.11.13]
- ACTR3 (103069126): actin-related protein 3-like isoform X1 [K18584]
- ACTR3B (103077059): actin-related protein 3B-like isoform X1 [K18584]
- PRKCB (103090549): protein kinase C beta type isoform X1 [K19662; EC 2.7.11.13]
- PRKCG (103086653): protein kinase C gamma type [K19663; EC 2.7.11.13]
- DNM2 (103085901): dynamin-2 isoform X1 [K23484; EC 3.6.5.5]

Name of this pathway: Fc gamma R-mediated phagocytosis - Lipotes vexillifer (Yangtze River dolphin)
KEGG pathway lve04666
Class: Organismal Systems > Immune system

Phagocytosis plays an essential role in host-defense mechanisms through the uptake and destruction of infectious pathogens. Specialized cell types including macrophages, neutrophils, and monocytes take part in this process in higher organisms. After opsonization with antibodies (IgG), foreign extracellular materials are recognized by Fc gamma receptors. Cross-linking of Fc gamma receptors initiates a variety of signals mediated by tyrosine phosphorylation of multiple proteins, which lead through the actin cytoskeleton rearrangements and membrane remodeling to the formation of phagosomes. Nascent phagosomes undergo a process of maturation that involves fusion with lysosomes. The acquisition of lysosomal proteases and release of reactive oxygen species are crucial for digestion of engulfed materials in phagosomes.
